A KEGG organism pathway
Organism: Tunturiibacter empetritectus (Prokaryotes > Bacteria > Acidobacteriota > Tunturiibacter)
Projected from a reference pathway through KEGG orthologs, so not all of it need apply to this organism.
Only part of this genome's gene assignments is listed here.

## Genes
- RBB75_00370: glycoside hydrolase family 2 TIM barrel-domain containing protein [K01190; EC 3.2.1.23]
- RBB75_00295: alpha-L-fucosidase [K01206; EC 3.2.1.51]
- RBB75_00290: glycoside hydrolase N-terminal domain-containing protein [K15923; EC 3.2.1.51]

This pathway is Other glycan degradation - Tunturiibacter empetritectus.
KEGG pathway temp00511
Class: Metabolism > Glycan biosynthesis and metabolism
